Protein sumoylation in Trichinella zimbabwensis

Class: Protein modification. Proteins placed by automatic annotation (unreviewed entries).

Other members. Genes: HIRA (T11_10901, A0A0V1HZD2)
